Riboflavin biosynthesis in Meridianimarinicoccus aquatilis

Class: Cofactor biosynthesis. Proteins placed by automatic annotation (unreviewed entries).

Sub-pathway: 2-hydroxy-3-oxobutyl phosphate from D-ribulose 5-phosphate
Step 1 of 1: 3,4-dihydroxy-2-butanone-4-phosphate synthase (EC 4.1.99.12). Genes: ribB (E2L05_02650, A0A4R6B5L7)
  D-ribulose 5-phosphate = (2S)-2-hydroxy-3-oxobutyl phosphate + formate + H(+) [RHEA:18457]

Sub-pathway: 5-amino-6-(D-ribitylamino)uracil from GTP
Step 1 of 4: GTP cyclohydrolase II (EC 3.5.4.25). Genes: ribA (E2L05_18010, A0A4R6AMH7)
  GTP + 4 H2O = 2,5-diamino-6-hydroxy-4-(5-phosphoribosylamino)-pyrimidine + formate + 2 phosphate + 3 H(+) [RHEA:23704]
Step 2 of 4: diaminohydroxyphosphoribosylaminopyrimidine deaminase (EC 3.5.4.26); 5-amino-6-(5-phosphoribosylamino)uracil reductase (EC 1.1.1.193). Genes: ribD (E2L05_14555, A0A4R6AT22)
  2,5-diamino-6-hydroxy-4-(5-phosphoribosylamino)-pyrimidine + H2O + H(+) = 5-amino-6-(5-phospho-D-ribosylamino)uracil + NH4(+) [RHEA:21868]
  5-amino-6-(5-phospho-D-ribitylamino)uracil + NADP(+) = 5-amino-6-(5-phospho-D-ribosylamino)uracil + NADPH + H(+) [RHEA:17845]

Sub-pathway: riboflavin from 2-hydroxy-3-oxobutyl phosphate and 5-amino-6-(D-ribitylamino)uracil
Step 1 of 2: 6,7-dimethyl-8-ribityllumazine synthase (EC 2.5.1.78). Genes: ribH (E2L05_05090, A0A4R6B1E3), ribH (E2L05_02645, A0A4R6B3L1)
  (2S)-2-hydroxy-3-oxobutyl phosphate + 5-amino-6-(D-ribitylamino)uracil = 6,7-dimethyl-8-(1-D-ribityl)lumazine + phosphate + 2 H2O + H(+) [RHEA:26152]
